# Lipid metabolism > fatty acid metabolism > fatty acid degradation > glyoxylate cycle

Organism: Solanum tuberosum
Source: MapMan bin assignment (Mercator4 v7, UniTato)

5 > 1 > 9 > 5 > 2 (3):
Soltu.DM.07G017750 Soltu.DM.07G026310 Soltu.DM.12G023250

Lipid metabolism > fatty acid metabolism > fatty acid degradation > glyoxylate cycle > citrate synthase (2):
- Soltu.DM.12G028700
- Soltu.DM.07G021850

5 > 1 > 9 > 5 > 3 (1):
Soltu.DM.07G017900

5 > 1 > 9 > 5 > 4 (3):
- Soltu.DM.03G024520
- Soltu.DM.03G024540
- Soltu.DM.03G024530

Lipid metabolism > fatty acid metabolism > fatty acid degradation > glyoxylate cycle > peroxisomal NAD-dependent malate dehydrogenase (2):
- Soltu.DM.01G045790
- Soltu.DM.02G007400

5 > 1 > 9 > 5 > 6 (2):
Soltu.DM.01G019990, Soltu.DM.12G001600

Identifier: 5.1.9.5
Parent bin: Lipid metabolism > fatty acid metabolism > fatty acid degradation
Child terms with annotated genes: 5 > 1 > 9 > 5 > 2 (3); Lipid metabolism > fatty acid metabolism > fatty acid degradation > glyoxylate cycle > citrate synthase (2); 5 > 1 > 9 > 5 > 3 (1); 5 > 1 > 9 > 5 > 4 (3); Lipid metabolism > fatty acid metabolism > fatty acid degradation > glyoxylate cycle > peroxisomal NAD-dependent malate dehydrogenase (2); 5 > 1 > 9 > 5 > 6 (2)
